MapMan bin: Protein biosynthesis > translation initiation > Pre-Initiation Complex (PIC) module > eIF2 Met-tRNA binding factor activity > eIF2B GDP recycling complex > component eIF2B-epsilon
Species: Manihot esculenta
Database: MapMan bin assignment (MapMan store resource 540)
Identifier: 17.3.1.2.4.5
Parent bin: Protein biosynthesis > translation initiation > Pre-Initiation Complex (PIC) module > eIF2 Met-tRNA binding factor activity > eIF2B GDP recycling complex

Genes assigned to this bin (1):
- LOC110622150 (translation initiation factor eIF-2B subunit epsilon)
